Methylamine degradation in Corynebacterium aquilae DSM 44791

Class: One-carbon metabolism. Proteins placed by automatic annotation (unreviewed entries).

Other members. Genes: CAQU_10225 (A0A1L7CHS3)
